A KEGG organism pathway
Organism: Gloeophyllum trabeum (Eukaryotes > Fungi > Basidiomycetes > Agaricomycetes)
Projected from a reference pathway through KEGG orthologs, so not all of it need apply to this organism.

## Reactions
O-1-Alk-1-enyl-2-acyl-sn-glycero-3-phosphoethanolamine <=> 1-Alkenyl-2-acylglycerol. O-1-Alk-1-enyl-2-acyl-sn-glycero-3-phosphoethanolamine + CMP <=> 1-Alkenyl-2-acylglycerol + CDP-ethanolamine (R07384, EC 2.7.8.1). Catalysed by ethanolaminephosphotransferase: GLOTRDRAFT_67429.
O-1-Alk-1-enyl-2-acyl-sn-glycero-3-phosphoethanolamine => 2-Acyl-1-(1-alkenyl)-sn-glycero-3-phosphate. O-1-Alk-1-enyl-2-acyl-sn-glycero-3-phosphoethanolamine + H2O <=> 2-Acyl-1-(1-alkenyl)-sn-glycero-3-phosphate + Ethanolamine (R07385, EC 3.1.4.4). Catalysed by phospholipase D1/2: GLOTRDRAFT_63570, GLOTRDRAFT_66213.
2-Acetyl-1-alkyl-sn-glycero-3-phosphocholine => 1-Organyl-2-lyso-sn-glycero-3-phosphocholine. 2-Acetyl-1-alkyl-sn-glycero-3-phosphocholine + H2O <=> 1-Organyl-2-lyso-sn-glycero-3-phosphocholine + Acetate (R04452, EC 3.1.1.47). Catalysed by platelet-activating factor acetylhydrolase: GLOTRDRAFT_139546, GLOTRDRAFT_79681; platelet-activating factor acetylhydrolase IB subunit alpha: GLOTRDRAFT_129534.
1-Organyl-2-lyso-sn-glycero-3-phosphocholine => 2-Acetyl-1-alkyl-sn-glycero-3-phosphocholine. Acetyl-CoA + 1-Organyl-2-lyso-sn-glycero-3-phosphocholine <=> CoA + 2-Acetyl-1-alkyl-sn-glycero-3-phosphocholine (R03437, EC 2.3.1.67). Catalysed by lysophospholipid acyltransferase: GLOTRDRAFT_136508.
1-Alkyl-2-acylglycerol => 1-Alkyl-2-acylglycerophosphoethanolamine. CDP-ethanolamine + 1-Alkyl-2-acylglycerol <=> CMP + 1-Alkyl-2-acylglycerophosphoethanolamine (R06364, EC 2.7.8.1). Catalysed by ethanolaminephosphotransferase: GLOTRDRAFT_67429.

This pathway is Ether lipid metabolism - Gloeophyllum trabeum.
KEGG pathway gtr00565
Class: Metabolism > Lipid metabolism
